AGORA2 Lachnospiraceae nov ERR2221148: Reactions with no subsystem
Organism: Lachnospiraceae nov ERR2221148
1 reaction.

1. bio1
   0.0030965 10-Formyltetrahydrofolate + 0.0030965 2-Demethylmenaquinone 8 + 0.0030965 5-Methyltetrahydrofolate + 0.0030965 acyl carrier protein + 0.025011 Peptidoglycan polymer (n subunits) + 0.0030965 Adenosylcobalamin + 0.42793 L-alanine + 0.0030965 S-Adenosyl-L-methionine + 0.2467 L-arginine + 0.20083 L-asparagine + 0.20083 L-aspartate + 40.1102 ATP + 0.0030965 calcium(2+) + 0.0030965 Chloride + 0.010648 cardiolipin (tetraoctadecanoyl, n-C18:0) + 0.010648 cardiolipin (14-methyl-hexadecanoyl, anteiso-C17) + 0.010648 cardiolipin (15-methyl-hexadecanoyl, iso-C17) + 0.0030965 Coenzyme A + 0.0030965 Co2+ + 0.084104 CTP + 0.0030965 Cu2+ + 0.076147 L-cysteine + 0.01753 dATP + 0.014513 dCTP + 0.014513 dGTP + DNA replication + 0.01753 dTTP + 0.0030965 Flavin adenine dinucleotide oxidized + 0.0030965 Fe2+ + 0.0030965 Fe3+ + 0.21909 L-glutamine + 0.21909 L-glutamate + 0.50987 Glycine + 0.001806 glycerol teichoic acid (n=45), linked, unsubstituted + 0.001806 glycerol teichoic acid (n=45), linked, D-ala substituted + 0.001806 glycerol teichoic acid (n=45), linked, glucose substituted + 0.0030965 Reduced glutathione + 0.13541 GTP + 35.5403 Water + 0.079264 L-histidine + 0.2418 L-isoleucine + 0.0030965 potassium + 0.37539 L-leucine + 0.28544 L-lysine + 0.1278 L-methionine + 0.0030965 magnesium + 0.0030965 Mn2+ + 0.0030965 Menaquinone 8 + 0.0030965 Nicotinamide adenine dinucleotide + 0.0030965 Nicotinamide adenine dinucleotide phosphate + 0.010648 phosphatidylethanolamine (dioctadecanoyl, n-C18:0) + 0.010648 Phosphatidylethanolamine (14-methyl-hexadecanoyl, anteiso-C17) + 0.010648 Phosphatidylethanolamine (15-methyl-hexadecanoyl, iso-C17) + 0.010648 Phosphatidylglycerol (dioctadecanoyl, n-C18:0) + 0.010648 Phosphatidylglycerol (14-methyl-hexadecanoyl, anteiso-C17) + 0.010648 Phosphatidylglycerol (15-methyl-hexadecanoyl, iso-C17) + 0.15452 L-phenylalanine + 0.0030965 Protoheme + 0.18435 L-proline + Protein biosynthesis + 0.0030965 Putrescine + 0.0030965 Pyridoxal 5-phosphate + 0.0030965 Ubiquinone-8 + 0.0030965 Riboflavin + RNA transcription + 0.17946 L-serine + 0.0030965 Siroheme + 0.0030965 sulfate + 0.0030965 Spermidine + 0.001885 minor teichoic acid (acetylgalactosamine glucose phosphate, n=30) + 0.0030965 5,6,7,8-Tetrahydrofolate + 0.0030965 Thiamine diphosphate + 0.21107 L-threonine + 0.047202 L-tryptophan + 0.12068 L-tyrosine + 0.025011 Undecaprenyl diphosphate + 0.090832 UTP + 0.35223 L-valine + 0.0030965 Zinc → 0.025011 Peptidoglycan polymer (n-1 subunits) + 40 ADP + 0.0030965 apoprotein + Produced biomass + 0.0030965 Cobinamide + 0.0030965 5,6-Dimethylbenzimidazole + 40 proton + 39.9969 hydrogenphosphate + 0.4846 Diphosphate  (cytoplasm)